(R)-pantothenate biosynthesis in Romboutsia weinsteinii

Class: Cofactor biosynthesis. Proteins placed by automatic annotation (unreviewed entries).

Sub-pathway: (R)-pantoate from 3-methyl-2-oxobutanoate
Step 1 of 2: 3-methyl-2-oxobutanoate hydroxymethyltransferase (EC 2.1.2.11). Genes: panB (CHL78_001175, A0A371J9A0)
  (6R)-5,10-methylene-5,6,7,8-tetrahydrofolate + 3-methyl-2-oxobutanoate + H2O = 2-dehydropantoate + (6S)-5,6,7,8-tetrahydrofolate [RHEA:11824]

Sub-pathway: beta-alanine from L-aspartate
Step 1 of 1: aspartate 1-decarboxylase (EC 4.1.1.11). Genes: panD (CHL78_001165, A0A371J9J7)
  L-aspartate + H(+) = beta-alanine + CO2 [RHEA:19497]

Sub-pathway: (R)-pantothenate from (R)-pantoate and beta-alanine
Step 1 of 1: pantoate--beta-alanine ligase (AMP-forming) (EC 6.3.2.1). Genes: panC (CHL78_001170, A0A371J9B1)
  (R)-pantoate + beta-alanine + ATP = (R)-pantothenate + AMP + diphosphate + H(+) [RHEA:10912]
